Nucleotide salvage pathway in Adlercreutzia equolifaciens ERR2221192
Subsystem of AGORA2 Adlercreutzia equolifaciens ERR2221192, a genome-scale metabolic model of Adlercreutzia equolifaciens ERR2221192, version 2.01. It holds 4 reactions and 4 genes.

1. Adenine Phosphoribosyltransferase, EC 2.4.2.7, 2.4.2.8
   Adenine + 5-Phospho-alpha-D-ribose 1-diphosphate => AMP + Diphosphate  (cytosol)
   Genes: ERR2221192.contigs.RAST.CDS.807

2. Guanine Phosphoribosyltransferase, EC 2.4.2.22, 2.4.2.7, 2.4.2.8
   Guanine + 5-Phospho-alpha-D-ribose 1-diphosphate => GMP + Diphosphate  (cytosol)
   Genes: ERR2221192.contigs.RAST.CDS.909

3. Hypoxanthine Phosphoribosyltransferase (Hypoxanthine), EC 2.4.2.8
   Hypoxanthine + 5-Phospho-alpha-D-ribose 1-diphosphate => IMP + Diphosphate  (cytosol)
   Genes: ERR2221192.contigs.RAST.CDS.909

4. uracil phosphoribosyltransferase, EC 2.4.2.9
   5-Phospho-alpha-D-ribose 1-diphosphate + uracil => Diphosphate + UMP  (cytosol)
   Genes: (ERR2221192.contigs.RAST.CDS.1291 or ERR2221192.contigs.RAST.CDS.457) and ERR2221192.contigs.RAST.CDS.457

Genes: ERR2221192.contigs.RAST.CDS.807, ERR2221192.contigs.RAST.CDS.909, ERR2221192.contigs.RAST.CDS.1291, ERR2221192.contigs.RAST.CDS.457